Clusters of the STRING functional association network
Organism: Batrachochytrium dendrobatidis JAM81

ABC-2 type transporter, and ABC transporter transmembrane region: F4NRI2_BATDJ, F4NSD2_BATDJ, F4NSJ3_BATDJ, BATDEDRAFT_173, F4NW88_BATDJ, F4NWB2_BATDJ, F4P3J1_BATDJ, F4P4C1_BATDJ, F4P524_BATDJ, F4P5G3_BATDJ, F4P6A6_BATDJ, F4PA73_BATDJ, F4PER9_BATDJ
ABC-2 type transporter, and ABC transporter transmembrane region: BATDEDRAFT_173, F4NWB2_BATDJ, F4P3J1_BATDJ, F4P524_BATDJ, F4P5G3_BATDJ, F4P6A6_BATDJ, F4PA73_BATDJ
Mixed, incl. ABC-2 type transporter, and ABC transporter C family, six-transmembrane helical domain 2: F4NRI2_BATDJ, F4NSD2_BATDJ, F4NSJ3_BATDJ, F4NW88_BATDJ, F4P4C1_BATDJ, F4PER9_BATDJ
Inositol transporters, and Paracetamol ADME: F4NRK4_BATDJ, F4P102_BATDJ, F4P193_BATDJ, F4P4U1_BATDJ, F4P5F9_BATDJ, F4P6Z2_BATDJ
Atorvastatin ADME, and ABC transporter C family, six-transmembrane helical domain 1: F4NT92_BATDJ, F4NTL2_BATDJ, F4NUS4_BATDJ, F4NXN7_BATDJ, F4P263_BATDJ, F4P4T3_BATDJ, F4P9G9_BATDJ, F4PBV3_BATDJ, BATDEDRAFT_953, F4PDM8_BATDJ, F4PDM9_BATDJ
Atorvastatin ADME: F4NXN7_BATDJ, F4P9G9_BATDJ, BATDEDRAFT_953, F4PDM8_BATDJ, F4PDM9_BATDJ
Epigenetic regulation of gene expression, and SNF2, N-terminal: F4NUL4_BATDJ, F4NVL2_BATDJ, F4P5U4_BATDJ, F4P6X8_BATDJ, F4P9G7_BATDJ
ABC transporter A: F4NX26_BATDJ, F4NYY7_BATDJ, F4P2B7_BATDJ, F4PA10_BATDJ, F4PFE1_BATDJ
Mixed, incl. ABC-2 family transporter protein, and Solute-binding protein family 5: F4NTS3_BATDJ, F4NTS4_BATDJ, F4NY91_BATDJ, F4PF95_BATDJ, F4PFJ8_BATDJ, F4PFJ9_BATDJ, F4PFQ2_BATDJ, F4PFR4_BATDJ
Mixed, incl. Pentatricopeptide repeat, and Gamma-tubulin complex: F4NRE0_BATDJ, F4NRM2_BATDJ, F4NRS1_BATDJ, F4NRS3_BATDJ, F4NSE7_BATDJ, F4NSM6_BATDJ, F4NTE4_BATDJ, F4NU09_BATDJ, F4NU46_BATDJ, F4NV30_BATDJ, F4NV43_BATDJ, F4NV60_BATDJ, F4NWH8_BATDJ, F4NY07_BATDJ, F4NYP7_BATDJ, F4NYT5_BATDJ, F4NYX4_BATDJ, F4NZ54_BATDJ, F4NZ87_BATDJ, F4NZF1_BATDJ, F4P036_BATDJ, F4P0L4_BATDJ, F4P0V5_BATDJ, F4P152_BATDJ, F4P165_BATDJ, F4P1B6_BATDJ, F4P1K4_BATDJ, F4P2L4_BATDJ, F4P2Y7_BATDJ, F4P316_BATDJ, F4P452_BATDJ, F4P456_BATDJ, F4P466_BATDJ, F4P4Z8_BATDJ, F4P5J3_BATDJ, F4P5X5_BATDJ, F4P647_BATDJ, F4P6Y5_BATDJ, F4P778_BATDJ, F4P7P4_BATDJ, F4P7P5_BATDJ, F4P7P6_BATDJ, F4P7P7_BATDJ, F4P7P8_BATDJ, F4P7Q6_BATDJ, F4P7S4_BATDJ, F4P8K5_BATDJ, F4P904_BATDJ, F4P9L0_BATDJ, F4PA79_BATDJ, F4PBL4_BATDJ, F4PCL3_BATDJ, F4PCS2_BATDJ, F4PDD7_BATDJ, F4PDE7_BATDJ, F4PEF2_BATDJ, F4PES5_BATDJ, F4PF88_BATDJ, F4PFM9_BATDJ
Mixed, incl. Pentatricopeptide repeat, and Gamma-tubulin complex: F4NRE0_BATDJ, F4NRM2_BATDJ, F4NRS1_BATDJ, F4NRS3_BATDJ, F4NSE7_BATDJ, F4NSM6_BATDJ, F4NTE4_BATDJ, F4NU09_BATDJ, F4NU46_BATDJ, F4NV30_BATDJ, F4NV43_BATDJ, F4NWH8_BATDJ, F4NY07_BATDJ, F4NYP7_BATDJ, F4NYT5_BATDJ, F4NYX4_BATDJ, F4NZ54_BATDJ, F4NZ87_BATDJ, F4NZF1_BATDJ, F4P036_BATDJ, F4P0L4_BATDJ, F4P0V5_BATDJ, F4P152_BATDJ, F4P165_BATDJ, F4P1B6_BATDJ, F4P1K4_BATDJ, F4P2L4_BATDJ, F4P2Y7_BATDJ, F4P316_BATDJ, F4P452_BATDJ, F4P456_BATDJ, F4P466_BATDJ, F4P5J3_BATDJ, F4P5X5_BATDJ, F4P647_BATDJ, F4P6Y5_BATDJ, F4P778_BATDJ, F4P7P4_BATDJ, F4P7P5_BATDJ, F4P7P6_BATDJ, F4P7P7_BATDJ, F4P7Q6_BATDJ, F4P8K5_BATDJ, F4P904_BATDJ, F4P9L0_BATDJ, F4PA79_BATDJ, F4PBL4_BATDJ, F4PCL3_BATDJ, F4PCS2_BATDJ, F4PDD7_BATDJ, F4PDE7_BATDJ, F4PES5_BATDJ, F4PF88_BATDJ, F4PFM9_BATDJ
Mixed, incl. Pentatricopeptide repeat, and Gamma-tubulin complex: F4NRM2_BATDJ, F4NSE7_BATDJ, F4NSM6_BATDJ, F4NTE4_BATDJ, F4NU09_BATDJ, F4NV30_BATDJ, F4NV43_BATDJ, F4NWH8_BATDJ, F4NY07_BATDJ, F4NYP7_BATDJ, F4NYX4_BATDJ, F4NZ87_BATDJ, F4NZF1_BATDJ, F4P036_BATDJ, F4P0L4_BATDJ, F4P0V5_BATDJ, F4P165_BATDJ, F4P1B6_BATDJ, F4P1K4_BATDJ, F4P2Y7_BATDJ, F4P316_BATDJ, F4P456_BATDJ, F4P466_BATDJ, F4P5J3_BATDJ, F4P5X5_BATDJ, F4P647_BATDJ, F4P6Y5_BATDJ, F4P7P5_BATDJ, F4P7P7_BATDJ, F4P7Q6_BATDJ, F4P904_BATDJ, F4P9L0_BATDJ, F4PA79_BATDJ, F4PBL4_BATDJ, F4PCL3_BATDJ, F4PDD7_BATDJ, F4PDE7_BATDJ, F4PF88_BATDJ
Mixed, incl. Pentatricopeptide repeat, and Gamma-tubulin complex: F4NSE7_BATDJ, F4NSM6_BATDJ, F4NTE4_BATDJ, F4NU09_BATDJ, F4NV30_BATDJ, F4NV43_BATDJ, F4NWH8_BATDJ, F4NY07_BATDJ, F4NYP7_BATDJ, F4NYX4_BATDJ, F4NZF1_BATDJ, F4P036_BATDJ, F4P0L4_BATDJ, F4P0V5_BATDJ, F4P165_BATDJ, F4P1B6_BATDJ, F4P2Y7_BATDJ, F4P316_BATDJ, F4P456_BATDJ, F4P466_BATDJ, F4P5J3_BATDJ, F4P5X5_BATDJ, F4P647_BATDJ, F4P6Y5_BATDJ, F4P7P5_BATDJ, F4P7P7_BATDJ, F4P7Q6_BATDJ, F4P904_BATDJ, F4P9L0_BATDJ, F4PA79_BATDJ, F4PBL4_BATDJ, F4PDD7_BATDJ, F4PF88_BATDJ
Gamma-tubulin complex, and Pentatricopeptide repeat: F4NSE7_BATDJ, F4NSM6_BATDJ, F4NU09_BATDJ, F4NV43_BATDJ, F4NWH8_BATDJ, F4NY07_BATDJ, F4NYP7_BATDJ, F4NZF1_BATDJ, F4P036_BATDJ, F4P0V5_BATDJ, F4P165_BATDJ, F4P1B6_BATDJ, F4P2Y7_BATDJ, F4P316_BATDJ, F4P456_BATDJ, F4P5J3_BATDJ, F4P5X5_BATDJ, F4P647_BATDJ, F4P7P5_BATDJ, F4P7P7_BATDJ, F4P7Q6_BATDJ, F4P904_BATDJ, F4PA79_BATDJ, F4PBL4_BATDJ
Gamma-tubulin complex, and Pentatricopeptide repeat domain: F4NSM6_BATDJ, F4NU09_BATDJ, F4NV43_BATDJ, F4NWH8_BATDJ, F4NZF1_BATDJ, F4P036_BATDJ, F4P1B6_BATDJ, F4P2Y7_BATDJ, F4P316_BATDJ, F4P456_BATDJ, F4P5J3_BATDJ, F4P647_BATDJ, F4P7P5_BATDJ, F4P7Q6_BATDJ, F4P904_BATDJ, F4PBL4_BATDJ
Gamma-tubulin complex, and Outer kinetochore: F4NSM6_BATDJ, F4NU09_BATDJ, F4NV43_BATDJ, F4P036_BATDJ, F4P1B6_BATDJ, F4P2Y7_BATDJ, F4P316_BATDJ, F4P5J3_BATDJ, F4P647_BATDJ, F4P904_BATDJ, F4PBL4_BATDJ
Gamma-tubulin complex component protein: F4NSM6_BATDJ, F4P036_BATDJ, F4P316_BATDJ, F4P647_BATDJ, F4P904_BATDJ, F4PBL4_BATDJ
Mixed, incl. 3-hydroxyacyl-[acyl-carrier-protein] dehydratase activity, and Cytoplasmic microtubule organization: F4NV30_BATDJ, F4P466_BATDJ, F4P6Y5_BATDJ, F4P9L0_BATDJ, F4PF88_BATDJ
Mixed, incl. tRNA 3-end processing, and Metallo-beta-lactamase superfamily: F4NRE0_BATDJ, F4NRS1_BATDJ, F4NRS3_BATDJ, F4NU46_BATDJ, F4NYT5_BATDJ, F4NZ54_BATDJ, F4P152_BATDJ, F4P2L4_BATDJ, F4P452_BATDJ, F4P778_BATDJ, F4P7P4_BATDJ, F4P7P6_BATDJ, F4P8K5_BATDJ, F4PCS2_BATDJ, F4PES5_BATDJ, F4PFM9_BATDJ
Mixed, incl. Metallo-beta-lactamase superfamily, and Ubiquinone binding: F4NRE0_BATDJ, F4NRS1_BATDJ, F4NRS3_BATDJ, F4NU46_BATDJ, F4NZ54_BATDJ, F4P152_BATDJ, F4P2L4_BATDJ, F4P452_BATDJ, F4P8K5_BATDJ, F4PES5_BATDJ, F4PFM9_BATDJ
Mixed, incl. Suppression of apoptosis, and tRNA pseudouridine synthase: F4NRS1_BATDJ, F4NRS3_BATDJ, F4NU46_BATDJ, F4P152_BATDJ, F4P2L4_BATDJ
ATPase complex, and Anion homeostasis: F4NRU7_BATDJ, F4NS97_BATDJ, F4NSF6_BATDJ, F4NT42_BATDJ, F4NTB8_BATDJ, F4NTH8_BATDJ, F4NU12_BATDJ, F4NVE5_BATDJ, F4NVY6_BATDJ, F4NWC9_BATDJ, F4NWF9_BATDJ, BATDEDRAFT_183, F4P4J4_BATDJ, F4P4J5_BATDJ, F4P622_BATDJ, F4P6G9_BATDJ, F4P7A8_BATDJ, F4P912_BATDJ, F4PAR1_BATDJ, F4PAW3_BATDJ, F4PB04_BATDJ, F4PDV7_BATDJ, F4PFY6_BATDJ
SNAP receptor activity, and COPI-dependent Golgi-to-ER retrograde traffic: F4NRM0_BATDJ, F4NRP0_BATDJ, F4NS19_BATDJ, F4NS62_BATDJ, F4NT98_BATDJ, F4NTA2_BATDJ, F4NU61_BATDJ, F4NVL6_BATDJ, F4NVV3_BATDJ, F4NVY1_BATDJ, F4NWA7_BATDJ, F4NWM0_BATDJ, F4NWU6_BATDJ, F4NX56_BATDJ, F4NXD0_BATDJ, F4NXD9_BATDJ, F4NXN0_BATDJ, F4NY13_BATDJ, F4NY85_BATDJ, F4NYG9_BATDJ, F4NYQ6_BATDJ, F4NZ23_BATDJ, F4NZF2_BATDJ, F4NZV6_BATDJ, F4P020_BATDJ, F4P026_BATDJ, F4P099_BATDJ, F4P0P7_BATDJ, F4P1I9_BATDJ, F4P2D9_BATDJ, F4P3H1_BATDJ, F4P3I4_BATDJ, F4P3X0_BATDJ, F4P404_BATDJ, F4P434_BATDJ, F4P476_BATDJ, F4P4E1_BATDJ, F4P5C5_BATDJ, F4P6R7_BATDJ, F4P742_BATDJ, F4P783_BATDJ, F4P7L6_BATDJ, F4P8J2_BATDJ, F4P908_BATDJ, F4P9B1_BATDJ, F4PAQ0_BATDJ, F4PAT3_BATDJ, F4PAW2_BATDJ, F4PBB9_BATDJ, F4PBY8_BATDJ, F4PBZ4_BATDJ, F4PCC2_BATDJ, F4PCK2_BATDJ, F4PCZ1_BATDJ, F4PDD1_BATDJ, F4PF82_BATDJ
SNAP receptor activity, and Syntaxin binding: F4NTA2_BATDJ, F4NU61_BATDJ, F4NVY1_BATDJ, F4NWA7_BATDJ, F4NWM0_BATDJ, F4NWU6_BATDJ, F4NX56_BATDJ, F4NXD0_BATDJ, F4NXD9_BATDJ, F4NY85_BATDJ, F4NYG9_BATDJ, F4NYQ6_BATDJ, F4NZ23_BATDJ, F4NZF2_BATDJ, F4NZV6_BATDJ, F4P020_BATDJ, F4P099_BATDJ, F4P1I9_BATDJ, F4P3H1_BATDJ, F4P3I4_BATDJ, F4P3X0_BATDJ, F4P404_BATDJ, F4P434_BATDJ, F4P476_BATDJ, F4P4E1_BATDJ, F4P742_BATDJ, F4P9B1_BATDJ, F4PBB9_BATDJ, F4PBY8_BATDJ, F4PCC2_BATDJ, F4PCK2_BATDJ, F4PCZ1_BATDJ
SNARE complex, and Intra-Golgi traffic: F4NU61_BATDJ, F4NWA7_BATDJ, F4NWU6_BATDJ, F4NXD0_BATDJ, F4NXD9_BATDJ, F4NY85_BATDJ, F4NYQ6_BATDJ, F4NZ23_BATDJ, F4NZF2_BATDJ, F4NZV6_BATDJ, F4P020_BATDJ, F4P1I9_BATDJ, F4P3H1_BATDJ, F4P3I4_BATDJ, F4P404_BATDJ, F4P434_BATDJ, F4P742_BATDJ, F4P9B1_BATDJ, F4PBY8_BATDJ, F4PCC2_BATDJ, F4PCK2_BATDJ, F4PCZ1_BATDJ
SNARE complex: F4NU61_BATDJ, F4NWA7_BATDJ, F4NXD0_BATDJ, F4NXD9_BATDJ, F4NZF2_BATDJ, F4NZV6_BATDJ, F4P020_BATDJ, F4P1I9_BATDJ, F4P3H1_BATDJ, F4P434_BATDJ, F4P9B1_BATDJ, F4PBY8_BATDJ, F4PCZ1_BATDJ
SNARE complex: F4NU61_BATDJ, F4NXD9_BATDJ, F4NZV6_BATDJ, F4P3H1_BATDJ, F4P434_BATDJ, F4P9B1_BATDJ, F4PCZ1_BATDJ
Syntaxin N-terminal domain, and Syntaxin binding: F4NWA7_BATDJ, F4NXD0_BATDJ, F4NZF2_BATDJ, F4P020_BATDJ, F4P1I9_BATDJ, F4PBY8_BATDJ
ATPase complex, and SWIB/MDM2 domain: F4NS97_BATDJ, F4NT42_BATDJ, F4NTH8_BATDJ, F4NVE5_BATDJ, F4NVY6_BATDJ, F4NWC9_BATDJ, F4NWF9_BATDJ, BATDEDRAFT_183, F4P4J4_BATDJ, F4P4J5_BATDJ, F4P6G9_BATDJ, F4P7A8_BATDJ, F4P912_BATDJ, F4PAR1_BATDJ, F4PAW3_BATDJ, F4PB04_BATDJ
Snare region anchored in the vesicle membrane C-terminus, and Vesicle fusion with Golgi apparatus: F4NWU6_BATDJ, F4NY85_BATDJ, F4NYQ6_BATDJ, F4P3I4_BATDJ, F4P404_BATDJ, F4P742_BATDJ
RMTs methylate histone arginines: F4NS97_BATDJ, F4NT42_BATDJ, F4NVE5_BATDJ, F4NVY6_BATDJ, F4NWF9_BATDJ, BATDEDRAFT_183, F4P4J5_BATDJ, F4P7A8_BATDJ, F4PAR1_BATDJ, F4PAW3_BATDJ, F4PB04_BATDJ
Dsl1/NZR complex, and GOSR2/Membrin/Bos1: F4NTA2_BATDJ, F4NYG9_BATDJ, F4P099_BATDJ, F4P4E1_BATDJ, F4PBB9_BATDJ
COPI vesicle coat, and GOLD domain: F4NRM0_BATDJ, F4NRP0_BATDJ, F4NS19_BATDJ, F4NT98_BATDJ, F4NVV3_BATDJ, F4NXN0_BATDJ, F4NY13_BATDJ, F4P026_BATDJ, F4P0P7_BATDJ, F4P2D9_BATDJ, F4P5C5_BATDJ, F4P6R7_BATDJ, F4P783_BATDJ, F4P7L6_BATDJ, F4P8J2_BATDJ, F4PAQ0_BATDJ, F4PAT3_BATDJ, F4PAW2_BATDJ, F4PBZ4_BATDJ, F4PDD1_BATDJ, F4PF82_BATDJ
COPI vesicle coat: F4NRP0_BATDJ, F4NS19_BATDJ, F4NXN0_BATDJ, F4NY13_BATDJ, F4P026_BATDJ, F4P6R7_BATDJ, F4P783_BATDJ, F4P7L6_BATDJ, F4PAT3_BATDJ, F4PBZ4_BATDJ, F4PDD1_BATDJ, F4PF82_BATDJ
COPI vesicle coat: F4NS19_BATDJ, F4NY13_BATDJ, F4P026_BATDJ, F4P6R7_BATDJ, F4P7L6_BATDJ, F4PAT3_BATDJ
RMTs methylate histone arginines: F4NT42_BATDJ, F4NVY6_BATDJ, F4P4J5_BATDJ, F4P7A8_BATDJ, F4PAW3_BATDJ
GOLD domain: F4NVV3_BATDJ, F4P0P7_BATDJ, F4P2D9_BATDJ, F4PAQ0_BATDJ, F4PAW2_BATDJ
Retrograde transport at the Trans-Golgi-Network: F4NRH5_BATDJ, F4NS16_BATDJ, F4NT70_BATDJ, F4NTZ0_BATDJ, F4NUC8_BATDJ, F4NVM0_BATDJ, F4NXB0_BATDJ, F4NXK7_BATDJ, F4NY48_BATDJ, F4NYR9_BATDJ, F4P172_BATDJ, F4P1M6_BATDJ, F4P3G5_BATDJ, F4P4U2_BATDJ, F4P983_BATDJ, F4PAG8_BATDJ, F4PC81_BATDJ, F4PCU8_BATDJ
Golgi transport complex, and GARP complex: F4NS16_BATDJ, F4NT70_BATDJ, F4NTZ0_BATDJ, F4NVM0_BATDJ, F4NXK7_BATDJ, F4NYR9_BATDJ, F4P172_BATDJ, F4P1M6_BATDJ, F4P3G5_BATDJ, F4P4U2_BATDJ, F4P983_BATDJ, F4PAG8_BATDJ, F4PC81_BATDJ
Golgi transport complex: F4NVM0_BATDJ, F4NXK7_BATDJ, F4NYR9_BATDJ, F4PAG8_BATDJ, F4PC81_BATDJ
